MapMan bin: Vesicle trafficking > ER export trafficking > Coat protein II (COPII) coatomer machinery > coat protein complex > scaffolding component Sec13
Species: Gossypium hirsutum
Database: MapMan bin assignment (PLAZA 5.0)
Identifier: 22.1.1.1.1
Parent bin: Vesicle trafficking > ER export trafficking > Coat protein II (COPII) coatomer machinery > coat protein complex

Genes assigned to this bin (4):
Gohir.A11G068300, Gohir.A11G280300, Gohir.D11G072700, Gohir.D11G290601
